A KEGG organism pathway
Organism: Bordetella pseudohinzii (Prokaryotes > Bacteria > Betaproteobacteria > Bordetella)
Projected from a reference pathway through KEGG orthologs, so not all of it need apply to this organism.

[Reactions]
- UDP-alpha-D-galactose <=> UDP-glucose. UDP-glucose <=> UDP-alpha-D-galactose (R00291, EC 5.1.3.2). Catalysed by UDP-glucose 4-epimerase: BBN53_20290, BBN53_20210, BBN53_20215.
- D-Glucose 1-phosphate <=> UDP-glucose. UTP + D-Glucose 1-phosphate <=> Diphosphate + UDP-glucose (R00289, EC 2.7.7.9). Catalysed by UTP--glucose-1-phosphate uridylyltransferase: BBN53_16985.
- D-Glucose 1-phosphate <=> alpha-D-Glucose 6-phosphate (R00959, EC 5.4.2.2). Catalysed by phosphomannomutase / phosphoglucomutase: BBN53_18145.

The pathway described above: Galactose metabolism - Bordetella pseudohinzii
KEGG pathway bpdz00052
Class: Metabolism > Carbohydrate metabolism
